A KEGG organism pathway
Organism: Pyricularia grisea (Eukaryotes > Fungi > Ascomycetes > Sordariomycetes)
Projected from a reference pathway through KEGG orthologs, so not all of it need apply to this organism.

[Genes]
- PgNI_06613: hypothetical protein [K01539; EC 7.2.2.13]
- PgNI_12108: uncharacterized protein [K01539; EC 7.2.2.13]
- PgNI_10291: hypothetical protein [K10352]
- PgNI_00928: uncharacterized protein [K10364]
- PgNI_06309: hypothetical protein [K10365]
- PgNI_03098: uncharacterized protein [K01689; EC 4.2.1.11]
- PgNI_07486: uncharacterized protein [K01490; EC 3.5.4.6]

The pathway described above: Cytoskeleton in muscle cells - Pyricularia grisea
KEGG pathway pgri04820
Class: Cellular Processes > Cell motility
